Pathway: Fatty acid degradation - Streptomyces fildesensis DSM 41987
KEGG pathway sfil00071
Organism: Streptomyces fildesensis DSM 41987 (Prokaryotes > Bacteria > Actinomycetota > Kitasatosporales)
Projected from a reference pathway through KEGG orthologs, so not all of it need apply to this organism.
Only part of this genome's gene assignments is listed here.
Class: Metabolism > Lipid metabolism

[Reactions]
  Primary alcohol <=> Aldehyde. Primary alcohol + NAD+ <=> Aldehyde + NADH + H+ (R00623, EC 1.1.1.1). Catalysed by acetaldehyde dehydrogenase / alcohol dehydrogenase: adhE (ACQFX6_39815).
